AGORA2 Bacteroides salanitronis DSM 18170: Unassigned
Organism: Bacteroides salanitronis DSM 18170
3 reactions and 3 genes.

1. ATP:(R)-Glycerate 3-Phosphotransferase Ec:2.7.1.31 (r0339)
   ATP + D-glycerate => 3-Phospho-D-glycerate + ADP + H+  (cytosol)
   Genes: BACSA_RS18805 or BACSA_RS07120

2. Isocitrate:NADP+ Oxidoreductase (Decarboxylating) Ec:1.1.1.42 (r0422)
   Isocitrate + NADP+ <=> oxalatosuccinate(3-) + H+ + NADPH  (cytosol)
   Genes: BACSA_RS00570

3. Oxalosuccinate:NADP+ Oxidoreductase (Decarboxylating) Ec:1.1.1.42 (r0082)
   oxalatosuccinate(3-) + H+ => 2-Oxoglutarate + CO2  (cytosol)
   Genes: BACSA_RS00570